Response to salinity

Organism: Zea mays ver5
Source: Plant Reactome R-ZMY-9638808

Inferred computationally, by protein orthology, from the curated rice pathway; names of forms and residue numbers follow that pathway's proteins.

Parent pathway: Responses to stimuli: abiotic stimuli and stresses
Child pathways:
- Abscisic acid (ABA) mediated signaling
- TF network involved in salinity response

Participating genes (sub-pathways included) (39): Zm00001eb012040, Zm00001eb013100, Zm00001eb015570, Zm00001eb023680, Zm00001eb042240, Zm00001eb058470, Zm00001eb062560, Zm00001eb072810, Zm00001eb073420, Zm00001eb080700, Zm00001eb081480, Zm00001eb095110, Zm00001eb139800, Zm00001eb147240, Zm00001eb148570, Zm00001eb153330, Zm00001eb187630, Zm00001eb204540, Zm00001eb211760, Zm00001eb214180, Zm00001eb238620, Zm00001eb245030, Zm00001eb275290, Zm00001eb288320, Zm00001eb288870, Zm00001eb291630, Zm00001eb294200, Zm00001eb318900, Zm00001eb318910, Zm00001eb336270, Zm00001eb356420, Zm00001eb366900, Zm00001eb368050, Zm00001eb370960, Zm00001eb392580, Zm00001eb395380, Zm00001eb397190, Zm00001eb405590, Zm00001eb428080